# Phytohormone action > signalling peptides > CRP (cysteine-rich-peptide) category > EC1-peptide activity

Organism: Lotus japonicus
Source: MapMan bin assignment (PLAZA 5.0)

Phytohormone action > signalling peptides > CRP (cysteine-rich-peptide) category > EC1-peptide activity > EC1-precursor polypeptide (5):
- Lj1g0020547
- Lj3g0006531
- Lj5g0011167
- Lj6g0002778
- Lj6g0008981

Identifier: 11.10.2.5
Parent bin: Phytohormone action > signalling peptides > CRP (cysteine-rich-peptide) category
Child terms with annotated genes: Phytohormone action > signalling peptides > CRP (cysteine-rich-peptide) category > EC1-peptide activity > EC1-precursor polypeptide (5)
